Cimap1a
Organism: Mus musculus (translated from human by orthology)
Evidence: text mining, prediction, high-throughput screens or automatic expansion of pathway diagrams; not curated as such by hand
Identifier: Q920N1
Protein name: Ciliary microtubule associated protein 1A

Text-mined or predicted regulation:
1. Transcription factors without a cited paper, each regulates transcription of Cimap1a: Ctcf [ENCODE-proximal]; E2f1, Egr1 [PAZAR, DoRothEA confidence D]